# Homologous recombination - Roseobacter algicola (ex Choi et al. 2025) (nom. illeg.)
KEGG pathway ralg03440
Organism: Roseobacter algicola (ex Choi et al. 2025) (nom. illeg.) (Prokaryotes > Bacteria > Alphaproteobacteria > Roseobacter)
Genes are placed on KEGG's reference pathway by orthology. The organism may not use every step.
Only part of this genome's gene assignments is listed here.
Class: Genetic Information Processing > Replication and repair

[Genes]
pnp (AB4K19_018260): polyribonucleotide nucleotidyltransferase [K00962; EC 2.7.7.8]
polA (AB4K19_016360): DNA polymerase I [K02335; EC 2.7.7.7]
dnaE (AB4K19_001950): DNA polymerase III subunit alpha [K02337; EC 2.7.7.7]
dnaN (AB4K19_017185): DNA polymerase III subunit beta [K02338; EC 2.7.7.7]
recA (AB4K19_006990): recombination protein RecA [K03553]
recG (AB4K19_006510): ATP-dependent DNA helicase RecG [K03655; EC 5.6.2.4]
